# Biosynthesis of siderophore group nonribosomal peptides - Aeromonas oralensis
KEGG pathway aoj01053
Organism: Aeromonas oralensis (Prokaryotes > Bacteria > other Gammaproteobacteria > Aeromonas)
Genes are placed on KEGG's reference pathway by orthology. The organism may not use every step.
Only part of this genome's gene assignments is listed here.
Class: Metabolism > Metabolism of terpenoids and polyketides

## Reactions
* 2,3-Dihydroxybenzoate => Enterochelin. 6 ATP + 3 2,3-Dihydroxybenzoate + 3 L-Serine <=> Enterochelin + 6 AMP + 6 Diphosphate (R07644, EC 6.3.2.14). Catalysed by enterobactin synthetase component D / holo-[acyl-carrier protein] synthase: amoD (ACPDZI_12460).
